A KEGG organism pathway
Organism: Metapseudomonas lalkuanensis (Prokaryotes > Bacteria > other Gammaproteobacteria > Metapseudomonas)
The steps and any description are KEGG's general ones. This genome's genes are matched to them by orthology.

## Reaction sequence 1
1) Chorismate <=> 4-Hydroxybenzoate. 4-Hydroxybenzoate + Pyruvate <=> Chorismate (R01302, EC 4.1.3.40). Catalysed by chorismate lyase: FXN65_27305.
2) 4-Hydroxybenzoate + all-trans-Polyprenyl diphosphate => 4-Hydroxy-3-polyprenylbenzoate. all-trans-Polyprenyl diphosphate + 4-Hydroxybenzoate <=> 4-Hydroxy-3-polyprenylbenzoate + Diphosphate (R05000, EC 2.5.1.39). Catalysed by 4-hydroxybenzoate polyprenyltransferase: FXN65_27310.
3) 4-Hydroxy-3-polyprenylbenzoate => 2-Polyprenylphenol. 2-Polyprenylphenol + CO2 <=> 4-Hydroxy-3-polyprenylbenzoate (R04985, EC 4.1.1.98). Catalysed by 4-hydroxy-3-polyprenylbenzoate decarboxylase: ubiD (FXN65_26810); flavin prenyltransferase: FXN65_03540.
4) 2-Polyprenylphenol => 2-Polyprenyl-6-hydroxyphenol. 2-Polyprenylphenol + NADPH + H+ + Oxygen <=> 2-Polyprenyl-6-hydroxyphenol + NADP+ + H2O (R08768, EC 1.14.13.240). Catalysed by 2-polyprenylphenol 6-hydroxylase: FXN65_26705.
5) 2-Polyprenyl-6-hydroxyphenol => 2-Polyprenyl-6-methoxyphenol. 2-Polyprenyl-6-hydroxyphenol + S-Adenosyl-L-methionine <=> 2-Polyprenyl-6-methoxyphenol + S-Adenosyl-L-homocysteine (R08769, EC 2.1.1.222). Catalysed by 2-polyprenyl-6-hydroxyphenyl methylase / 3-demethylubiquinone-9 3-methyltransferase: ubiG (FXN65_08780).
6) 2-Polyprenyl-6-methoxyphenol => 2-Methoxy-6-all-trans-polyprenyl-1,4-benzoquinol. 2-Polyprenyl-6-methoxyphenol + Oxygen <=> 2-Methoxy-6-all-trans-polyprenyl-1,4-benzoquinol + H2O (R12658, EC 1.14.13.-). Catalysed by 2-octaprenyl-6-methoxyphenol hydroxylase: ubiH (FXN65_26710).
7) 2-Methoxy-6-all-trans-polyprenyl-1,4-benzoquinol => 5-Methoxy-2-methyl-3-(all-trans-polyprenyl)benzene-1,4-diol. S-Adenosyl-L-methionine + 2-Methoxy-6-all-trans-polyprenyl-1,4-benzoquinol <=> S-Adenosyl-L-homocysteine + 5-Methoxy-2-methyl-3-(all-trans-polyprenyl)benzene-1,4-diol (R09737, EC 2.1.1.201). Catalysed by demethylmenaquinone methyltransferase / 2-methoxy-6-polyprenyl-1,4-benzoquinol methylase: ubiE (FXN65_25910).
8) 5-Methoxy-2-methyl-3-(all-trans-polyprenyl)benzene-1,4-diol => 3-Demethylubiquinol. 5-Methoxy-2-methyl-3-(all-trans-polyprenyl)benzene-1,4-diol + Reduced acceptor + Oxygen <=> 3-Demethylubiquinol + Acceptor + H2O (R12067, EC 1.14.99.60). Catalysed by 3-demethoxyubiquinol 3-hydroxylase: coq7 (FXN65_02720).
9) 3-Demethylubiquinol => Ubiquinol. S-Adenosyl-L-methionine + 3-Demethylubiquinol <=> S-Adenosyl-L-homocysteine + Ubiquinol (R12657, EC 2.1.1.64). Catalysed by 2-polyprenyl-6-hydroxyphenyl methylase / 3-demethylubiquinone-9 3-methyltransferase: ubiG.

## Reaction sequence 2
1) Chorismate <=> 4-Hydroxybenzoate. Reaction R01302 (FXN65_27305), as in step 1 of reaction sequence 1.
2) 4-Hydroxybenzoate + all-trans-Polyprenyl diphosphate => 4-Hydroxy-3-polyprenylbenzoate. Reaction R05000 (FXN65_27310), as in step 2 of reaction sequence 1.
3) 4-Hydroxy-3-polyprenylbenzoate => 2-Polyprenylphenol. Reaction R04985 (ubiD, FXN65_03540), as in step 3 of reaction sequence 1.
4) 2-Polyprenylphenol => 2-Polyprenyl-6-hydroxyphenol. 2-Polyprenylphenol + Prephenate + Acceptor <=> 2-Polyprenyl-6-hydroxyphenol + Phenylpyruvate + CO2 + Reduced acceptor (R13439, EC 1.97.1.15). Catalysed by 2-(all-trans-polyprenyl)phenol 6-hydroxylase (prephenate) UbiU: FXN65_17310; 2-(all-trans-polyprenyl)phenol 6-hydroxylase (prephenate) UbiV: FXN65_17305.
5) 2-Polyprenyl-6-hydroxyphenol => 2-Polyprenyl-6-methoxyphenol. Reaction R08769 (ubiG), as in step 5 of reaction sequence 1.
6) 2-Polyprenyl-6-methoxyphenol => 2-Methoxy-6-all-trans-polyprenyl-1,4-benzoquinol. 2-Polyprenyl-6-methoxyphenol + Prephenate + Acceptor <=> 2-Methoxy-6-all-trans-polyprenyl-1,4-benzoquinol + Phenylpyruvate + CO2 + Reduced acceptor (R13440, EC 1.97.1.15). Catalysed by 2-(all-trans-polyprenyl)phenol 6-hydroxylase (prephenate) UbiU: FXN65_17310; 2-(all-trans-polyprenyl)phenol 6-hydroxylase (prephenate) UbiV: FXN65_17305.
7) 2-Methoxy-6-all-trans-polyprenyl-1,4-benzoquinol => 5-Methoxy-2-methyl-3-(all-trans-polyprenyl)benzene-1,4-diol. Reaction R09737 (ubiE), as in step 7 of reaction sequence 1.
8) 5-Methoxy-2-methyl-3-(all-trans-polyprenyl)benzene-1,4-diol => 3-Demethylubiquinol. 5-Methoxy-2-methyl-3-(all-trans-polyprenyl)benzene-1,4-diol + Prephenate + Acceptor <=> 3-Demethylubiquinol + Phenylpyruvate + CO2 + Reduced acceptor (R13441, EC 1.97.1.15). Catalysed by 2-(all-trans-polyprenyl)phenol 6-hydroxylase (prephenate) UbiU: FXN65_17310; 2-(all-trans-polyprenyl)phenol 6-hydroxylase (prephenate) UbiV: FXN65_17305.
9) 3-Demethylubiquinol => Ubiquinol. Reaction R12657 (ubiG), as in step 9 of reaction sequence 1.

## Further reactions
  1,4-Dihydroxy-2-naphthoyl-CoA => 1,4-Dihydroxy-2-naphthoate. 1,4-Dihydroxy-2-naphthoyl-CoA + H2O <=> 1,4-Dihydroxy-2-naphthoate + CoA (R07262, EC 3.1.2.28). Catalysed by 1,4-dihydroxy-2-naphthoyl-CoA hydrolase: FXN65_10225.
  Demethylmenaquinol => Menaquinol. Demethylmenaquinol + S-Adenosyl-L-methionine <=> Menaquinol + S-Adenosyl-L-homocysteine (R09736, EC 2.1.1.163). Catalysed by demethylmenaquinone methyltransferase / 2-methoxy-6-polyprenyl-1,4-benzoquinol methylase: ubiE.
  Phylloquinone => Phylloquinol. Phylloquinone + NADH + H+ <=> Phylloquinol + NAD+ (R03816, EC 1.6.5.2). Catalysed by NAD(P)H dehydrogenase (quinone): FXN65_06230, FXN65_08200, FXN65_14335; NAD(P)H dehydrogenase (quinone): wrbA (FXN65_00515), FXN65_16205, wrbA (FXN65_21545).
  Links 2-Polyprenyl-3-methyl-6-methoxy-1,4-benzoquinone and 2-Polyprenyl-3-methyl-5-hydroxy-6-methoxy-1,4-benzoquinone. 2-Polyprenyl-3-methyl-6-methoxy-1,4-benzoquinone + Reduced acceptor + Oxygen <=> 2-Polyprenyl-3-methyl-5-hydroxy-6-methoxy-1,4-benzoquinone + Acceptor + H2O (R08775, EC 1.14.13.-). Catalysed by 3-demethoxyubiquinol 3-hydroxylase: coq7.
  Menaquinone => Menaquinol. Menaquinone + H+ + NADH <=> Menaquinol + NAD+ (R02964, EC 1.6.5.2). Catalysed by NAD(P)H dehydrogenase (quinone): FXN65_06230, FXN65_08200, FXN65_14335; NAD(P)H dehydrogenase (quinone): wrbA, FXN65_16205.
  3-(4-Hydroxyphenyl)pyruvate => Homogentisate. 3-(4-Hydroxyphenyl)pyruvate + Oxygen <=> Homogentisate + CO2 (R02521, EC 1.13.11.27). Catalysed by 4-hydroxyphenylpyruvate dioxygenase: hppD (FXN65_19835).
  4-Hydroxybenzoyl-CoA => 4-Hydroxybenzoate. 4-Hydroxybenzoyl-CoA + H2O <=> 4-Hydroxybenzoate + CoA (R01301, EC 3.1.2.23). Catalysed by 4-hydroxybenzoyl-CoA thioesterase: ybgC (FXN65_21430).
  2-Polyprenyl-6-methoxyphenol + Oxygen <=> 2-Polyprenyl-6-methoxy-1,4-benzoquinone + H2O (R08773, EC 1.14.13.-). Catalysed by 2-octaprenyl-6-methoxyphenol hydroxylase: ubiH.
  2-Polyprenyl-6-methoxy-1,4-benzoquinone + S-Adenosyl-L-methionine <=> 2-Polyprenyl-3-methyl-6-methoxy-1,4-benzoquinone + S-Adenosyl-L-homocysteine (R08774). Catalysed by demethylmenaquinone methyltransferase / 2-methoxy-6-polyprenyl-1,4-benzoquinol methylase: ubiE.

## Other genes on the map
  FXN65_17300: SCP2 domain-containing protein [K24843]

This pathway is Ubiquinone and other terpenoid-quinone biosynthesis - Metapseudomonas lalkuanensis.
KEGG pathway plal00130
Class: Metabolism > Metabolism of cofactors and vitamins

## Modules complete in this genome
  Ubiquinone biosynthesis, prokaryotes, chorismate (+ polyprenyl-PP) => ubiquinol (M00117)
  Ubiquinone biosynthesis, O2-independent, prokaryotes, chorismate (+ polyprenyl-PP) => ubiquinol (M00989)
